Organism: Setaria italica
Source: MapMan bin assignment (PLAZA 5.0)

Genes assigned to this bin (1):
- Seita.J011300

MapMan bin: Cellular respiration > oxidative phosphorylation > ATP synthase complex > peripheral MF1 subcomplex > subunit alpha
Identifier: 2.4.6.2.1
Parent bin: Cellular respiration > oxidative phosphorylation > ATP synthase complex > peripheral MF1 subcomplex
